Inositol phosphate metabolism - Trichoplax adhaerens (placozoan)
KEGG pathway tad00562
Organism: Trichoplax adhaerens (placozoan) (Eukaryotes > Animals > other Eumetazoa > Placozoans)
Projected from a reference pathway through KEGG orthologs, so not all of it need apply to this organism.
Class: Metabolism > Carbohydrate metabolism

[Inositol phosphate metabolism, PI=> PIP2 => Ins(1,4,5)P3 => Ins(1,3,4,5)P4 (module M00130, complete in this genome)]
1. 1-Phosphatidyl-D-myo-inositol => 1-Phosphatidyl-1D-myo-inositol 4-phosphate. ATP + 1-Phosphatidyl-D-myo-inositol <=> ADP + 1-Phosphatidyl-1D-myo-inositol 4-phosphate (R03361, EC 2.7.1.67). Catalysed by phosphatidylinositol 4-kinase A: TRIADDRAFT_55997; phosphatidylinositol 4-kinase type 2: TRIADDRAFT_50611; phosphatidylinositol 4-kinase B: TRIADDRAFT_21411.
2. 1-Phosphatidyl-1D-myo-inositol 4-phosphate => 1-Phosphatidyl-D-myo-inositol 4,5-bisphosphate. ATP + 1-Phosphatidyl-1D-myo-inositol 4-phosphate <=> ADP + 1-Phosphatidyl-D-myo-inositol 4,5-bisphosphate (R03469, EC 2.7.1.68). Catalysed by 1-phosphatidylinositol-4-phosphate 5-kinase: TRIADDRAFT_19797.
3. 1-Phosphatidyl-D-myo-inositol 4,5-bisphosphate => D-myo-Inositol 1,4,5-trisphosphate. 1-Phosphatidyl-D-myo-inositol 4,5-bisphosphate + H2O <=> D-myo-Inositol 1,4,5-trisphosphate + 1,2-Diacyl-sn-glycerol (R03435, EC 3.1.4.11). Catalysed by phosphatidylinositol phospholipase C, delta: TRIADDRAFT_29799; phosphatidylinositol phospholipase C, beta: TRIADDRAFT_61893, TRIADDRAFT_61894.
4. D-myo-Inositol 1,4,5-trisphosphate => 1D-myo-Inositol 1,3,4,5-tetrakisphosphate. ATP + D-myo-Inositol 1,4,5-trisphosphate <=> ADP + 1D-myo-Inositol 1,3,4,5-tetrakisphosphate (R03433, EC 2.7.1.127). Catalysed by 1D-myo-inositol-triphosphate 3-kinase: TRIADDRAFT_27232.

[Inositol phosphate metabolism, Ins(1,3,4,5)P4 => Ins(1,3,4)P3 => myo-inositol (module M00131, partly present)]
1. 1D-myo-Inositol 1,3,4,5-tetrakisphosphate => 1D-myo-Inositol 1,3,4-trisphosphate. 1D-myo-Inositol 1,3,4,5-tetrakisphosphate + H2O <=> 1D-myo-Inositol 1,3,4-trisphosphate + Orthophosphate (R03430, EC 3.1.3.56). Catalysed by inositol polyphosphate 5-phosphatase INPP5A: TRIADDRAFT_31282.
2. 1D-myo-Inositol 1,3,4-trisphosphate => D-myo-Inositol 3,4-bisphosphate. 1D-myo-Inositol 1,3,4-trisphosphate + H2O <=> D-myo-Inositol 3,4-bisphosphate + Orthophosphate (R03427, EC 3.1.3.57). Catalysed by inositol polyphosphate 1-phosphatase: TRIADDRAFT_22251.
3. D-myo-Inositol 3,4-bisphosphate => 1D-myo-Inositol 3-phosphate. Reaction R04372. No gene is listed for this step.
4. 1D-myo-Inositol 3-phosphate => myo-Inositol. 1D-myo-Inositol 3-phosphate + H2O <=> myo-Inositol + Orthophosphate (R01187, EC 3.1.3.25). Catalysed by myo-inositol-1(or 4)-monophosphatase: TRIADDRAFT_52515.

[Inositol phosphate metabolism, Ins(1,3,4)P3 => phytate (module M00132, partly present)]
1. 1D-myo-Inositol 1,3,4-trisphosphate => 1D-myo-Inositol 1,3,4,6-tetrakisphosphate. ATP + 1D-myo-Inositol 1,3,4-trisphosphate <=> ADP + 1D-myo-Inositol 1,3,4,6-tetrakisphosphate (R03429, EC 2.7.1.159). Catalysed by inositol-1,3,4-trisphosphate 5/6-kinase / inositol-tetrakisphosphate 1-kinase: TRIADDRAFT_57121.
2. 1D-myo-Inositol 1,3,4,6-tetrakisphosphate => 1D-myo-Inositol 1,3,4,5,6-pentakisphosphate. ATP + 1D-myo-Inositol 1,3,4,6-tetrakisphosphate <=> ADP + 1D-myo-Inositol 1,3,4,5,6-pentakisphosphate (R03478, EC 2.7.1.140). Catalysed by inositol-polyphosphate multikinase: TRIADDRAFT_55735.
3. 1D-myo-Inositol 1,3,4,5,6-pentakisphosphate => Phytic acid. Reaction R05202. No gene is listed for this step.

[Further reactions]
* 1-Phosphatidyl-D-myo-inositol => Inositol 1-phosphate. 1-Phosphatidyl-D-myo-inositol + H2O <=> Inositol 1-phosphate + 1,2-Diacyl-sn-glycerol (R03332, EC 3.1.4.11). Catalysed by phosphatidylinositol phospholipase C, delta: TRIADDRAFT_29799; phosphatidylinositol phospholipase C, beta: TRIADDRAFT_61893, TRIADDRAFT_61894.
* Inositol 1-phosphate => myo-Inositol. Inositol 1-phosphate + H2O <=> myo-Inositol + Orthophosphate (R01185, EC 3.1.3.25). Catalysed by myo-inositol-1(or 4)-monophosphatase: TRIADDRAFT_52515.
* 3-Oxopropanoate => Acetyl-CoA. 3-Oxopropanoate + CoA + NAD+ <=> Acetyl-CoA + CO2 + NADH + H+ (R00705, EC 1.2.1.18, 1.2.1.27). Catalysed by malonate-semialdehyde dehydrogenase (acetylating) / methylmalonate-semialdehyde dehydrogenase: TRIADDRAFT_36962.
* 3-Oxopropanoate => Acetyl-CoA. 3-Oxopropanoate + CoA + NADP+ <=> Acetyl-CoA + CO2 + NADPH + H+ (R00706, EC 1.2.1.18). Catalysed by malonate-semialdehyde dehydrogenase (acetylating) / methylmalonate-semialdehyde dehydrogenase: TRIADDRAFT_36962.
* Glycerone phosphate => D-Glyceraldehyde 3-phosphate. D-Glyceraldehyde 3-phosphate <=> Glycerone phosphate (R01015, EC 5.3.1.1). Catalysed by triosephosphate isomerase (TIM): TRIADDRAFT_38509.
* myo-Inositol => 1-Phosphatidyl-D-myo-inositol. CDP-diacylglycerol + myo-Inositol <=> CMP + 1-Phosphatidyl-D-myo-inositol (R01802, EC 2.7.8.11). Catalysed by CDP-diacylglycerol--inositol 3-phosphatidyltransferase: TRIADDRAFT_28979.
* 1-Phosphatidyl-D-myo-inositol => 1-Phosphatidyl-1D-myo-inositol 3-phosphate. ATP + 1-Phosphatidyl-D-myo-inositol <=> ADP + 1-Phosphatidyl-1D-myo-inositol 3-phosphate (R03362, EC 2.7.1.137). Catalysed by phosphatidylinositol 3-kinase: TRIADDRAFT_22684.
* 1-Phosphatidyl-1D-myo-inositol 3-phosphate => 1-Phosphatidyl-D-myo-inositol. 1-Phosphatidyl-1D-myo-inositol 3-phosphate + H2O <=> 1-Phosphatidyl-D-myo-inositol + Orthophosphate (R03363, EC 3.1.3.67). Catalysed by phosphatidylinositol-3,4,5-trisphosphate 3-phosphatase and dual-specificity protein phosphatase PTEN: TRIADDRAFT_28654.
* Phosphatidylinositol-3,4,5-trisphosphate => 1-Phosphatidyl-D-myo-inositol 4,5-bisphosphate. Phosphatidylinositol-3,4,5-trisphosphate + H2O <=> 1-Phosphatidyl-D-myo-inositol 4,5-bisphosphate + Orthophosphate (R04513, EC 3.1.3.67). Catalysed by phosphatidylinositol-3,4,5-trisphosphate 3-phosphatase and dual-specificity protein phosphatase PTEN: TRIADDRAFT_28654.
* 1-Phosphatidyl-D-myo-inositol 4,5-bisphosphate => 1-Phosphatidyl-1D-myo-inositol 4-phosphate. 1-Phosphatidyl-D-myo-inositol 4,5-bisphosphate + H2O <=> 1-Phosphatidyl-1D-myo-inositol 4-phosphate + Orthophosphate (R04404, EC 3.1.3.36). Catalysed by inositol polyphosphate 5-phosphatase INPP5B/F: TRIADDRAFT_32656; inositol polyphosphate 5-phosphatase INPP5E: TRIADDRAFT_53207; synaptojanin: TRIADDRAFT_29738.
* 1-Phosphatidyl-1D-myo-inositol 3-phosphate => 1-Phosphatidyl-1D-myo-inositol 3,5-bisphosphate. ATP + 1-Phosphatidyl-1D-myo-inositol 3-phosphate <=> ADP + 1-Phosphatidyl-1D-myo-inositol 3,5-bisphosphate (R05802, EC 2.7.1.150). Catalysed by 1-phosphatidylinositol-3-phosphate 5-kinase: TRIADDRAFT_54491.
* 1-Phosphatidyl-1D-myo-inositol 3,5-bisphosphate => 1-Phosphatidyl-1D-myo-inositol 5-phosphate. 1-Phosphatidyl-1D-myo-inositol 3,5-bisphosphate + H2O <=> 1-Phosphatidyl-1D-myo-inositol 5-phosphate + Orthophosphate (R10928, EC 3.1.3.95). Catalysed by myotubularin-related protein 1/2: TRIADDRAFT_38469, TRIADDRAFT_62282; myotubularin-related protein 3/4: TRIADDRAFT_64213; myotubularin-related protein 6/7/8: TRIADDRAFT_34687, TRIADDRAFT_56124; myotubularin-related protein 14: TRIADDRAFT_52465.
* 1-Phosphatidyl-1D-myo-inositol 5-phosphate => 1-Phosphatidyl-D-myo-inositol 4,5-bisphosphate. ATP + 1-Phosphatidyl-1D-myo-inositol 5-phosphate <=> ADP + 1-Phosphatidyl-D-myo-inositol 4,5-bisphosphate (R05803, EC 2.7.1.149). Catalysed by 1-phosphatidylinositol-5-phosphate 4-kinase: TRIADDRAFT_22804.
* 1-Phosphatidyl-D-myo-inositol 4,5-bisphosphate => Phosphatidylinositol-3,4,5-trisphosphate. ATP + 1-Phosphatidyl-D-myo-inositol 4,5-bisphosphate <=> ADP + Phosphatidylinositol-3,4,5-trisphosphate (R04545, EC 2.7.1.153). Catalysed by phosphatidylinositol-4,5-bisphosphate 3-kinase catalytic subunit alpha/beta/delta: TRIADDRAFT_26293.
* Phosphatidylinositol-3,4,5-trisphosphate => 1-Phosphatidyl-1D-myo-inositol 3,4-bisphosphate. Phosphatidylinositol-3,4,5-trisphosphate + H2O <=> 1-Phosphatidyl-1D-myo-inositol 3,4-bisphosphate + Orthophosphate (R09827, EC 3.1.3.36, 3.1.3.86). Catalysed by inositol polyphosphate 5-phosphatase INPP5B/F: TRIADDRAFT_32656; phosphatidylinositol-3,4,5-trisphosphate 5-phosphatase 2: TRIADDRAFT_60194; inositol polyphosphate 5-phosphatase INPP5E: TRIADDRAFT_53207; synaptojanin: TRIADDRAFT_29738.
* 1-Phosphatidyl-1D-myo-inositol 3,5-bisphosphate => 1-Phosphatidyl-1D-myo-inositol 3-phosphate. 1-Phosphatidyl-1D-myo-inositol 3,5-bisphosphate + H2O <=> 1-Phosphatidyl-1D-myo-inositol 3-phosphate + Orthophosphate (R12124, EC 3.1.3.-). Catalysed by phosphatidylinositol 3,5-bisphosphate 5-phosphatase: TRIADDRAFT_56303.
* 1-Phosphatidyl-1D-myo-inositol 4-phosphate => 1-Phosphatidyl-D-myo-inositol. 1-Phosphatidyl-1D-myo-inositol 4-phosphate + H2O <=> 1-Phosphatidyl-D-myo-inositol + Orthophosphate (R11680, EC 3.1.3.-). Catalysed by phosphatidylinositol 4-phosphatase: TRIADDRAFT_24656; phosphatidylinositol 4-phosphatase: TRIADDRAFT_58545.
* D-myo-Inositol 1,4,5-trisphosphate => 1D-myo-Inositol 1,4-bisphosphate. D-myo-Inositol 1,4,5-trisphosphate + H2O <=> 1D-myo-Inositol 1,4-bisphosphate + Orthophosphate (R03394, EC 3.1.3.56). Catalysed by inositol polyphosphate 5-phosphatase INPP5A: TRIADDRAFT_31282.
* 1D-myo-Inositol 1,4-bisphosphate => myo-Inositol 4-phosphate. 1D-myo-Inositol 1,4-bisphosphate + H2O <=> myo-Inositol 4-phosphate + Orthophosphate (R03393, EC 3.1.3.57). Catalysed by inositol polyphosphate 1-phosphatase: TRIADDRAFT_22251.
* myo-Inositol 4-phosphate => myo-Inositol. myo-Inositol 4-phosphate + H2O <=> myo-Inositol + Orthophosphate (R01186, EC 3.1.3.25). Catalysed by myo-inositol-1(or 4)-monophosphatase: TRIADDRAFT_52515.
* D-myo-Inositol 1,4,5-trisphosphate => 1D-myo-Inositol 1,4,5,6-tetrakisphosphate. ATP + D-myo-Inositol 1,4,5-trisphosphate <=> ADP + 1D-myo-Inositol 1,4,5,6-tetrakisphosphate (R05800, EC 2.7.1.151). Catalysed by inositol-polyphosphate multikinase: TRIADDRAFT_55735.
* 1D-myo-Inositol 1,4,5,6-tetrakisphosphate => 1D-myo-Inositol 1,3,4,5,6-pentakisphosphate. ATP + 1D-myo-Inositol 1,4,5,6-tetrakisphosphate <=> ADP + 1D-myo-Inositol 1,3,4,5,6-pentakisphosphate (R05801, EC 2.7.1.151). Catalysed by inositol-polyphosphate multikinase: TRIADDRAFT_55735.
* 1D-myo-Inositol 1,3,4-trisphosphate => 1D-myo-Inositol 1,3,4,5-tetrakisphosphate. ATP + 1D-myo-Inositol 1,3,4-trisphosphate <=> ADP + 1D-myo-Inositol 1,3,4,5-tetrakisphosphate (R03428, EC 2.7.1.159). Catalysed by inositol-1,3,4-trisphosphate 5/6-kinase / inositol-tetrakisphosphate 1-kinase: TRIADDRAFT_57121.
* Phytic acid => 1-Diphosinositol pentakisphosphate. ATP + Phytic acid <=> ADP + 1-Diphosinositol pentakisphosphate (R05799, EC 2.7.4.24). Catalysed by inositol-hexakisphosphate/diphosphoinositol-pentakisphosphate 1-kinase: TRIADDRAFT_19973.
* 1-Diphosinositol pentakisphosphate => 1D-myo-Inositol 1,5-bis(diphosphate) 2,3,4,6-tetrakisphosphate. ATP + 1-Diphosinositol pentakisphosphate <=> ADP + 1D-myo-Inositol 1,5-bis(diphosphate) 2,3,4,6-tetrakisphosphate (R10548, EC 2.7.4.21). Catalysed by inositol-hexakisphosphate 5-kinase: TRIADDRAFT_55020, TRIADDRAFT_55021.
* Phytic acid => 5-PP-InsP5. ATP + Phytic acid <=> ADP + 5-PP-InsP5 (R09087, EC 2.7.4.21). Catalysed by inositol-hexakisphosphate 5-kinase: TRIADDRAFT_55020, TRIADDRAFT_55021.
* 5-PP-InsP5 => 1D-myo-Inositol 1,5-bis(diphosphate) 2,3,4,6-tetrakisphosphate. ATP + 5-PP-InsP5 <=> ADP + 1D-myo-Inositol 1,5-bis(diphosphate) 2,3,4,6-tetrakisphosphate (R08964, EC 2.7.4.24). Catalysed by inositol-hexakisphosphate/diphosphoinositol-pentakisphosphate 1-kinase: TRIADDRAFT_19973.
* 1D-myo-Inositol 3,4,5,6-tetrakisphosphate <=> 1D-myo-Inositol 1,3,4,5,6-pentakisphosphate. ATP + 1D-myo-Inositol 3,4,5,6-tetrakisphosphate <=> ADP + 1D-myo-Inositol 1,3,4,5,6-pentakisphosphate (R03479, EC 2.7.1.134). Catalysed by inositol-1,3,4-trisphosphate 5/6-kinase / inositol-tetrakisphosphate 1-kinase: TRIADDRAFT_57121.

[Modules complete in this genome]
* Inositol phosphate metabolism, PI=> PIP2 => Ins(1,4,5)P3 => Ins(1,3,4,5)P4 (M00130)
